One subsystem of Shewanella_hanedai_NWS_MAG_00004_testmultiplegenomes (TheMEMOLab/SalmonMicrobialGenomeAtlas_SMGA), a genome-scale metabolic model of Shewanella hanedai: 3 reactions and 1 gene.

reaction | equation | compartment | EC | gene rule | PMID
Myo-Inositol 1-Phosphatase | Water + 1D-myo-inositol 1-phosphate(2-) => myo-inositol + hydrogenphosphate | cytosol | 3.1.3.25 | Shewanella_hanedai_NWS_MAG_00004__testmultiplegenomes.RAST.CDS.1304 | -
Myo-Inositol 3-Phosphatase | Water + 1D-myo-inositol 3-phosphate(2-) => myo-inositol + hydrogenphosphate | cytosol | 3.1.3.25 | Shewanella_hanedai_NWS_MAG_00004__testmultiplegenomes.RAST.CDS.1304 | -
Myo-Inositol 4-Phosphatase | Water + 1D-myo-inositol 4-phosphate(2-) => myo-inositol + hydrogenphosphate | cytosol | 3.1.3.25 | Shewanella_hanedai_NWS_MAG_00004__testmultiplegenomes.RAST.CDS.1304 | -

Subsystem: Inositol phosphate metabolism